Organism: Vagococcus coleopterorum. Proteins placed by automatic annotation (unreviewed entries).

Sub-pathway: GMP from guanine
Step 1 of 1: hypoxanthine phosphoribosyltransferase (EC 2.4.2.8). Genes: hpt (G7081_02565, A0A6G8AM50)
  IMP + diphosphate = hypoxanthine + 5-phospho-alpha-D-ribose 1-diphosphate [RHEA:17973]
  GMP + diphosphate = guanine + 5-phospho-alpha-D-ribose 1-diphosphate [RHEA:25424]

Pathway: GMP biosynthesis via salvage pathway (purine metabolism) in Vagococcus coleopterorum.
